One subsystem of AGORA2 Bacillus sp 7 6 55CFAA CT2, a genome-scale metabolic model of Bacillus sp 7 6 55CFAA CT2, version 2.01: 3 reactions and 3 genes.

1. Dimethylallyltranstransferase, EC 2.5.1.1
   Dimethylallyl diphosphate + Isopentenyl diphosphate → Geranyl diphosphate + Diphosphate  (cytosol)
   Genes: unknown genes and HMPREF1014_RS03520
   Rhea 22411; KEGG R01658; MetaNetX MNXR97512

2. Geranyltranstransferase, EC 2.5.1.10
   Geranyl diphosphate + Isopentenyl diphosphate → Farnesyl diphosphate + Diphosphate  (cytosol)
   Genes: unknown genes and HMPREF1014_RS03520 and unknown gene
   Rhea 19364; KEGG R02003; MetaNetX MNXR99634

3. Farnesyltranstransferase, EC 2.5.1.29
   Farnesyl diphosphate + Isopentenyl diphosphate → 2-trans,6-trans,10-trans-geranylgeranyl diphosphate(3-) + Diphosphate  (cytosol)
   Genes: HMPREF1014_RS19520 or HMPREF1014_RS19510
   MetaNetX MNXR55435

Genes: HMPREF1014_RS03520, HMPREF1014_RS19520, HMPREF1014_RS19510

Subsystem: Cholesterol metabolism